Organism: Klebsiella pneumoniae subsp. pneumoniae HS11286. Proteins placed by automatic annotation (unreviewed entries).

Sub-pathway: spermidine from putrescine
Step 1 of 1: spermidine synthase (EC 2.5.1.16). Genes: speE (KPHS_08480, A0A0H3GMP3)
  S-adenosyl 3-(methylsulfanyl)propylamine + putrescine = S-methyl-5'-thioadenosine + spermidine + H(+) [RHEA:12721]

Pathway: spermidine biosynthesis (amine and polyamine biosynthesis) in Klebsiella pneumoniae subsp. pneumoniae HS11286.
